WDR4
Organism: Homo sapiens
Evidence: text mining, prediction, high-throughput screens or automatic expansion of pathway diagrams; not curated as such by hand
Identifier: P57081
Protein name: tRNA (guanine-N(7)-)-methyltransferase non-catalytic subunit WDR4

Text-mined or predicted regulation:
E2F4 (Transcription factor E2F4) regulates transcription of WDR4 [ARACNe-GTEx, HTRIdb, PAZAR, DoRothEA confidence D; PMID 17531812]
Transcription factors without a cited paper, each regulates transcription of WDR4: CTCF, EGR1, ETS1, MITF, STAT1, TFAP2C, ZNF263 [PAZAR, DoRothEA confidence D]; FOXK1 [ReMap, DoRothEA confidence D]; MAX, MYC, NRF1, SIN3A, TAF1 [ENCODE-proximal]